MapMan bin: Vesicle trafficking > endocytic trafficking > ubiquitylated cargo adaptation > cargo deubiquitination
Species: Prasinoderma coloniale
Database: MapMan bin assignment (PLAZA 5.0)
Identifier: 22.4.3.2
Parent bin: Vesicle trafficking > endocytic trafficking > ubiquitylated cargo adaptation
Child terms with annotated genes: Vesicle trafficking > endocytic trafficking > ubiquitylated cargo adaptation > cargo deubiquitination > deubiquitinase (AMSH) (1); Vesicle trafficking > endocytic trafficking > ubiquitylated cargo adaptation > cargo deubiquitination > deubiquitinase recruiting protein (BRO1) (1)

Vesicle trafficking > endocytic trafficking > ubiquitylated cargo adaptation > cargo deubiquitination > deubiquitinase (AMSH) (1):
- PRCOL_00007236

Vesicle trafficking > endocytic trafficking > ubiquitylated cargo adaptation > cargo deubiquitination > deubiquitinase recruiting protein (BRO1) (1):
PRCOL_00001562
